Organism: Lotus japonicus
Source: MapMan bin assignment (MapMan store resource 543)

Genes assigned to this bin (4):
lotjagi5g1v0200600, lotjagi3g1v0184600, lotjagi1g1v0657900, lotjagi1g1v0739200

MapMan bin: Protein homeostasis > ubiquitin-proteasome system > ubiquitin-fold protein deconjugation > ubiquitin deconjugation > UBP deubiquitinase activities > deubiquitinase (UBP5/8-11)
Identifier: 19.2.3.1.1.3
Parent bin: Protein homeostasis > ubiquitin-proteasome system > ubiquitin-fold protein deconjugation > ubiquitin deconjugation > UBP deubiquitinase activities
